Organism: Vibrio gigantis. Proteins placed by automatic annotation (unreviewed entries).

Member: N-acetylmuramic acid 6-phosphate etherase (EC 4.2.1.126). Genes: murQ (F4W18_21915, A0A5M9N4I3)
  N-acetyl-D-muramate 6-phosphate + H2O = N-acetyl-D-glucosamine 6-phosphate + (R)-lactate [RHEA:26410]

Pathway: N-acetylmuramate degradation (amino-sugar metabolism) in Vibrio gigantis.
